A KEGG organism pathway
Organism: Brevipalpus obovatus (Eukaryotes > Animals > other Arthropods > Chelicerates)
Genes are placed on KEGG's reference pathway by orthology. The organism may not use every step.
Only part of this genome's gene assignments is listed here.

[Reactions]
* 6-Thioxanthine 5'-monophosphate => 6-Thioguanosine monophosphate. 6-Thioxanthine 5'-monophosphate + ATP + L-Glutamine + H2O <=> 6-Thioguanosine monophosphate + AMP + Diphosphate + L-Glutamate (R08244, EC 6.3.5.2). Catalysed by GMP synthase (glutamine-hydrolysing): bur (141852762).

Name of this pathway: Drug metabolism - other enzymes - Brevipalpus obovatus
KEGG pathway bobo00983
Class: Metabolism > Xenobiotics biodegradation and metabolism
